Organism: Colobus angolensis palliatus. Proteins placed by automatic annotation (unreviewed entries).

Member: L-serine-phosphatidylethanolamine phosphatidyltransferase (EC 2.7.8.29). Genes: ENSCANG00000015662.1 (A0A2K5HJG8)
  a 1,2-diacyl-sn-glycero-3-phosphoethanolamine + L-serine = a 1,2-diacyl-sn-glycero-3-phospho-L-serine + ethanolamine [RHEA:27606]
  1-octadecanoyl-2-(4Z,7Z,10Z,13Z,16Z,19Z-docosahexaenoyl)-sn-glycero-3-phosphoethanolamine + L-serine = 1-octadecanoyl-2-(4Z,7Z,10Z,13Z,16Z,19Z-docosahexaenoyl)-sn-glycero-3-phosphoserine + ethanolamine [RHEA:41492]
  1-(1Z-octadecenyl)-2-(4Z,7Z,10Z,13Z,16Z,19Z-docosahexaenoyl)-sn-glycero-3-phosphoethanolamine + L-serine = 1-(1Z-octadecenyl)-2-(4Z,7Z,10Z,13Z,16Z,19Z-docosahexaenoyl)-sn-glycero-3-phospho-L-serine + ethanolamine [RHEA:41496]
  1-(1Z-octadecenyl)-2-(5Z,8Z,11Z,14Z- eicosatetraenoyl)-sn-glycero-3-phosphoethanolamine + L-serine = 1-(1Z-octadecenyl)-2-(5Z,8Z,11Z,14Z-eicosatetraenoyl)-sn-glycero-3-phospho-L-serine + ethanolamine [RHEA:41604]
  1-hexadecanoyl-2-(4Z,7Z,10Z,13Z,16Z,19Z-docosahexaenoyl)-sn-glycero-3-phosphoethanolamine + L-serine = 1-hexadecanoyl-2-(4Z,7Z,10Z,13Z,16Z,19Z-docosahexaenoyl)-sn-glycero-3-phosphoserine + ethanolamine [RHEA:41488]
  1-octadecanoyl-2-(9Z-octadecenoyl)-sn-glycero-3-phosphoethanolamine + L-serine = 1-octadecanoyl-2-(9Z-octadecenoyl)-sn-glycero-3-phospho-L-serine + ethanolamine [RHEA:40795]
  1-(1Z-octadecenyl)-2-(9Z-octadecenoyl)-sn-glycero-3-phosphoethanolamine + L-serine = 1-(1Z-octadecenyl)-2-(9Z-octadecenoyl)-sn-glycero-3-phospho-L-serine + ethanolamine [RHEA:41600]
  1-hexadecanoyl-2-(9Z-octadecenoyl)-sn-glycero-3-phosphoethanolamine + L-serine = 1-hexadecanoyl-2-(9Z-octadecenoyl)-sn-glycero-3-phospho-L-serine + ethanolamine [RHEA:41484]
  1-octadecanoyl-2-(5Z,8Z,11Z,14Z)-eicosatetraenoyl-sn-glycero-3-phosphoethanolamine + L-serine = 1-octadecanoyl-2-(5Z,8Z,11Z,14Z)-eicosatetraenoyl-sn-glycero-3-phosphoserine + ethanolamine [RHEA:41500]
Member: L-serine-phosphatidylethanolamine phosphatidyltransferase (EC 2.7.8.29). Genes: ENSCANG00000015240.1 (A0A2K5HJ88)
  a 1,2-diacyl-sn-glycero-3-phosphoethanolamine + L-serine = a 1,2-diacyl-sn-glycero-3-phospho-L-serine + ethanolamine [RHEA:27606]
  a 1,2-diacyl-sn-glycero-3-phosphocholine + L-serine = a 1,2-diacyl-sn-glycero-3-phospho-L-serine + choline [RHEA:45088]

Pathway: phosphatidylserine biosynthesis (phospholipid metabolism) in Colobus angolensis palliatus.
